A KEGG organism pathway
Organism: Afipia carboxidovorans OM4 (Prokaryotes > Bacteria > Alphaproteobacteria > Afipia)
The steps and any description are KEGG's general ones. This genome's genes are matched to them by orthology.

## Reaction sequence 1 (genes listed for only part of it)
Step 1: Tetrahydrofolate <=> 5,10-Methylenetetrahydrofolate. 5,10-Methylenetetrahydrofolate + Glycine + H2O <=> Tetrahydrofolate + L-Serine (R00945, EC 2.1.2.1). Catalysed by glycine hydroxymethyltransferase: glyA (OCA4_c21570).
Step 2: 5,10-Methylenetetrahydrofolate <=> 5,10-Methenyltetrahydrofolate. 5,10-Methylenetetrahydrofolate + NADP+ <=> 5,10-Methenyltetrahydrofolate + NADPH (R01220, EC 1.5.1.5). Catalysed by methylenetetrahydrofolate dehydrogenase (NADP+) / methenyltetrahydrofolate cyclohydrolase: folD (OCA4_c02150).
Step 3: 5,10-Methenyltetrahydrofolate <=> 10-Formyltetrahydrofolate. 5,10-Methenyltetrahydrofolate + H2O <=> 10-Formyltetrahydrofolate + H+ (R01655, EC 3.5.4.9). Catalysed by methylenetetrahydrofolate dehydrogenase (NADP+) / methenyltetrahydrofolate cyclohydrolase: folD.
Step 4: 10-Formyltetrahydrofolate <=> Tetrahydrofolate. Reaction R00943. No gene is listed for this step.

## Reaction sequence 2 (genes listed for only part of it)
Step 1: L-Methionine => S-Adenosyl-L-methionine. Orthophosphate + Diphosphate + S-Adenosyl-L-methionine <=> ATP + L-Methionine + H2O (R00177, EC 2.5.1.6). Catalysed by S-adenosylmethionine synthetase: metK (OCA4_c26540).
Step 2: S-Adenosyl-L-methionine => S-Adenosyl-L-homocysteine. S-Adenosyl-L-methionine + DNA cytosine <=> S-Adenosyl-L-homocysteine + 5-Methylcytosine in DNA (R04858, EC 2.1.1.37). Catalysed by DNA (cytosine-5)-methyltransferase 1: OCA4_c03650, OCA4_c24300, OCA4_c30790.
Step 3: S-Adenosyl-L-homocysteine => L-Homocysteine. S-Adenosyl-L-homocysteine + H2O <=> Adenosine + L-Homocysteine (R00192, EC 3.13.2.1). Catalysed by adenosylhomocysteinase: ahcY (OCA4_c26530).
Step 4: L-Serine + L-Homocysteine => L-Cystathionine. Reaction R01290. No gene is listed for this step.

## Further reactions
- 5-Methyltetrahydrofolate <=> Tetrahydrofolate. 5-Methyltetrahydrofolate + L-Homocysteine <=> Tetrahydrofolate + L-Methionine (R00946, EC 2.1.1.13). Catalysed by 5-methyltetrahydrofolate--homocysteine methyltransferase: metH (OCA4_c06920).
- Tetrahydrofolate <=> 5,10-Methylenetetrahydrofolate. [Protein]-S8-aminomethyldihydrolipoyllysine + Tetrahydrofolate <=> Dihydrolipoylprotein + 5,10-Methylenetetrahydrofolate + Ammonia (R04125, EC 2.1.2.10). Catalysed by glycine cleavage system T protein (aminomethyltransferase): gcvT (OCA4_c25480).
- 5,10-Methylenetetrahydrofolate <=> Dihydrofolate. dUMP + 5,10-Methylenetetrahydrofolate <=> Dihydrofolate + dTMP (R02101, EC 2.1.1.45). Catalysed by thymidylate synthase: thyA (OCA4_c26950).
- Dihydrofolate <=> Tetrahydrofolate. Tetrahydrofolate + NAD+ <=> Dihydrofolate + NADH + H+ (R00936, EC 1.5.1.3). Catalysed by dihydrofolate reductase: OCA4_c17080, folA (OCA4_c26940).
- Dihydrofolate <=> Tetrahydrofolate. Tetrahydrofolate + NADP+ <=> Dihydrofolate + NADPH + H+ (R00939, EC 1.5.1.3). Catalysed by dihydrofolate reductase: OCA4_c17080, folA.
- 5,10-Methylenetetrahydrofolate => 5-Methyltetrahydrofolate. 5-Methyltetrahydrofolate + NAD+ <=> 5,10-Methylenetetrahydrofolate + NADH + H+ (R07168, EC 1.5.1.54). Catalysed by methylenetetrahydrofolate reductase (NADH): metF (OCA4_c06930).
- 5,10-Methenyltetrahydrofolate => Folinic acid. Folinic acid <=> 5,10-Methenyltetrahydrofolate + H2O (R02300, EC 2.1.2.10). Catalysed by glycine cleavage system T protein (aminomethyltransferase): gcvT.
- Folinic acid => 5,10-Methenyltetrahydrofolate. ATP + Folinic acid + H+ <=> ADP + Orthophosphate + 5,10-Methenyltetrahydrofolate (R02301, EC 6.3.3.2). Catalysed by 5-formyltetrahydrofolate cyclo-ligase: OCA4_c08090.
- 5,10-Methenyltetrahydrofolate => Tetrahydrofolate. 5'-Phosphoribosylglycinamide + 5,10-Methenyltetrahydrofolate + H2O <=> 5'-Phosphoribosyl-N-formylglycinamide + Tetrahydrofolate (R04326, EC 2.1.2.2). Catalysed by phosphoribosylglycinamide formyltransferase 1: purN (OCA4_c16970).
- 10-Formyltetrahydrofolate => Tetrahydrofolate. 10-Formyltetrahydrofolate + H2O <=> Formate + Tetrahydrofolate (R00944, EC 3.5.1.10). Catalysed by formyltetrahydrofolate deformylase: purU (OCA4_c26580).
- 10-Formyltetrahydrofolate <=> Tetrahydrofolate. 10-Formyltetrahydrofolate + 5'-Phosphoribosylglycinamide <=> Tetrahydrofolate + 5'-Phosphoribosyl-N-formylglycinamide (R04325, EC 2.1.2.2). Catalysed by phosphoribosylglycinamide formyltransferase 1: purN.
- 10-Formyltetrahydrofolate <=> Tetrahydrofolate. 10-Formyltetrahydrofolate + 1-(5'-Phosphoribosyl)-5-amino-4-imidazolecarboxamide <=> Tetrahydrofolate + 1-(5'-Phosphoribosyl)-5-formamido-4-imidazolecarboxamide (R04560, EC 2.1.2.3). Catalysed by phosphoribosylaminoimidazolecarboxamide formyltransferase / IMP cyclohydrolase: purH (OCA4_c01900).
- Folate => Tetrahydrofolate. Tetrahydrofolate + 2 NAD+ <=> Folate + 2 NADH + 2 H+ (R00937, EC 1.5.1.3). Catalysed by dihydrofolate reductase: OCA4_c17080, folA.
- Folate => Tetrahydrofolate. Tetrahydrofolate + 2 NADP+ <=> Folate + 2 NADPH + 2 H+ (R00940, EC 1.5.1.3). Catalysed by dihydrofolate reductase: OCA4_c17080, folA.
- Folate <=> Dihydrofolate. Dihydrofolate + NAD+ <=> Folate + NADH + H+ (R02235, EC 1.5.1.3). Catalysed by dihydrofolate reductase: OCA4_c17080, folA.
- Folate <=> Dihydrofolate. Dihydrofolate + NADP+ <=> Folate + NADPH + H+ (R02236, EC 1.5.1.3). Catalysed by dihydrofolate reductase: OCA4_c17080, folA.

## Other genes on the map
- gcvP (OCA4_c25500): glycine dehydrogenase (decarboxylating) [K00281; EC 1.4.4.2]
- lpd1 (OCA4_c17520): dihydrolipoyl dehydrogenase Lpd [K00382; EC 1.8.1.4]
- lpd2 (OCA4_c33070): dihydrolipoyl dehydrogenase Lpd [K00382; EC 1.8.1.4]
- gcvH (OCA4_c25490): glycine cleavage system H protein GcvH [K02437]

Name of this pathway: One carbon pool by folate - Afipia carboxidovorans OM4
KEGG pathway oco00670
Class: Metabolism > Metabolism of cofactors and vitamins

## Modules complete in this genome
- Glycine cleavage system (M00621)
